# Galactose metabolism - Allomicrovenator marinus
KEGG pathway bbae00052
Organism: Allomicrovenator marinus (Prokaryotes > Bacteria > Deltaproteobacteria > Allomicrovenator)
The steps and any description are KEGG's general ones. This genome's genes are matched to them by orthology.
Class: Metabolism > Carbohydrate metabolism

Reactions
UDP-alpha-D-galactose <=> UDP-glucose. UDP-glucose <=> UDP-alpha-D-galactose (R00291, EC 5.1.3.2). Catalysed by UDP-glucose 4-epimerase: FRD01_03755, FRD01_10520.
D-Tagatose 6-phosphate <=> D-Tagatose 1,6-bisphosphate. D-Tagatose 6-phosphate + ATP <=> D-Tagatose 1,6-bisphosphate + ADP (R03236, EC 2.7.1.11). Catalysed by ATP-dependent phosphofructokinase / diphosphate-dependent phosphofructokinase: FRD01_07180, FRD01_19480.
alpha-D-Glucose <=> alpha-D-Glucose 6-phosphate. ATP + alpha-D-Glucose <=> ADP + alpha-D-Glucose 6-phosphate (R01786, EC 2.7.1.2). Catalysed by glucokinase: FRD01_11655.
D-Glucose 1-phosphate <=> UDP-glucose. UTP + D-Glucose 1-phosphate <=> Diphosphate + UDP-glucose (R00289, EC 2.7.7.9). Catalysed by UTP--glucose-1-phosphate uridylyltransferase: galU (FRD01_05110).
D-Glucose 1-phosphate <=> alpha-D-Glucose 6-phosphate (R00959, EC 5.4.2.2). Catalysed by phosphomannomutase / phosphoglucomutase: FRD01_09965.
